DUMP biosynthesis in Salix dunnii

Class: Pyrimidine metabolism. Proteins placed by automatic annotation (unreviewed entries).

Sub-pathway: dUMP from dCTP (dUTP route)
Step 2 of 2: dUTP diphosphatase (EC 3.6.1.23). Genes: SADUNF_Sadunf17G0004900 (A0A835J982), SADUNF_Sadunf02G0207400 (A0A835N917), SADUNF_Sadunf02G0202100 (A0A835TKF0)
  dUTP + H2O = dUMP + diphosphate + H(+) [RHEA:10248]
